Organism: Myxococcus stipitatus DSM 14675. Proteins placed by automatic annotation (unreviewed entries).

Member: diacylglycerol O-acyltransferase (EC 2.3.1.20). Genes: MYSTI_01169 (L7U4P8)
  an acyl-CoA + a 1,2-diacyl-sn-glycerol = a triacyl-sn-glycerol + CoA [RHEA:10868]

Pathway: triacylglycerol biosynthesis (glycerolipid metabolism) in Myxococcus stipitatus DSM 14675.
